Organism: Dryoscopus gambensis. Proteins placed by automatic annotation (unreviewed entries).

Member: tRNA 4-demethylwyosine synthase (AdoMet-dependent) (EC 4.1.3.44). Genes: Tyw1 (DRYGAM_R05755, A0A851DWG5)
  N(1)-methylguanosine(37) in tRNA(Phe) + pyruvate + S-adenosyl-L-methionine = 4-demethylwyosine(37) in tRNA(Phe) + 5'-deoxyadenosine + L-methionine + CO2 + H2O [RHEA:36347]
Member: tRNA(Phe) 7-[(3-amino-3-carboxypropyl)-4-demethylwyosine(37)-N(4)]-methyltransferase (EC 2.1.1.282). Genes: Tyw3 (DRYGAM_R11341, A0A851DYZ9)
  4-demethyl-7-[(3S)-3-amino-3-carboxypropyl]wyosine(37) in tRNA(Phe) + S-adenosyl-L-methionine = 7-[(3S)-3-amino-3-carboxypropyl]wyosine(37) in tRNA(Phe) + S-adenosyl-L-homocysteine + H(+) [RHEA:36635]
Member: tRNA(Phe) {7-[3-amino-3-(methoxycarbonyl)propyl]wyosine(37)-N}-methoxycarbonyltransferase (EC 2.3.1.231); tRNA(Phe) [7-(3-amino-3-carboxypropyl)wyosine(37)-O]-methyltransferase (EC 2.1.1.290). Genes: Lcmt2 (DRYGAM_R03740, A0A851ER39)
  7-[(3S)-(3-amino-3-methoxycarbonyl)propyl]wyosine(37) in tRNA(Phe) + S-adenosyl-L-methionine + CO2 = wybutosine(37) in tRNA(Phe) + S-adenosyl-L-homocysteine + 2 H(+) [RHEA:37119]
  7-[(3S)-3-amino-3-carboxypropyl]wyosine(37) in tRNA(Phe) + S-adenosyl-L-methionine = 7-[(3S)-(3-amino-3-methoxycarbonyl)propyl]wyosine(37) in tRNA(Phe) + S-adenosyl-L-homocysteine [RHEA:36903]

Pathway: wybutosine-tRNA(Phe) biosynthesis (trna modification) in Dryoscopus gambensis.
